TRNA-queuosine biosynthesis in Kyrpidia spormannii

Class: tRNA modification. Proteins placed by automatic annotation (unreviewed entries).

Member: preQ1 synthase (EC 1.7.1.13). Genes: queF (COOX1_2571, A0A2K8N868)
  7-aminomethyl-7-carbaguanine + 2 NADP(+) = 7-cyano-7-carbaguanine + 2 NADPH + 3 H(+) [RHEA:13409]
Member: tRNA-guanosine(34) preQ1 transglycosylase (EC 2.4.2.29). Genes: tgt (CVV65_11205, A0A2K8N7V2)
  7-aminomethyl-7-carbaguanine + guanosine(34) in tRNA = 7-aminomethyl-7-carbaguanosine(34) in tRNA + guanine [RHEA:24104]
Member: S-adenosylmethionine:tRNA ribosyltransferase-isomerase (EC 2.4.99.17). Genes: queA (CVV65_11210, A0A2K8NAF5)
  7-aminomethyl-7-carbaguanosine(34) in tRNA + S-adenosyl-L-methionine = epoxyqueuosine(34) in tRNA + adenine + L-methionine + 2 H(+) [RHEA:32155]
